Protein homeostasis > ubiquitin-proteasome system > ubiquitin-fold protein conjugation > Cullin-based ubiquitylation complexes > CUL4-DDB1 E3 ubiquitin ligase complexes > COP10-DET1 module > regulator component DET1
Oryza sativa ssp. indica, MapMan bin assignment (PLAZA 5.0)

Identifier: 19.2.2.8.3.3.2
Parent bin: Protein homeostasis > ubiquitin-proteasome system > ubiquitin-fold protein conjugation > Cullin-based ubiquitylation complexes > CUL4-DDB1 E3 ubiquitin ligase complexes > COP10-DET1 module

Genes assigned to this bin (2):
- OsR498G0100017400.01
- OsR498G0101041900.01
